homogalacturonan biosynthesis

Organism: Beta vulgaris subsp. vulgaris
Source: SugarbeetCyc enzyme list, placed on PMN pathways by enzyme name (computationally predicted pathway/genome database)

Steps:
1. a homogalacturonan + UDP-α-D-galacturonate => a homogalacturonan + UDP (EC 2.4.1.43; 2.4.1.43-RXN)
   enzyme: UDP-D-galacturonate:1,4-a-poly-D-galacturonate 4-a-D-galacturonosyltransferase, encoded by BV6_155190_FIYH, BV6_155630_DGXC, BV7_164930_MJZC, BV7_178850_YDCE, BV8_184210_WNZZ, BV9_208380_IQKA, BV9_212470_OOPC, BV1_004950_XGFH, BV4_092170_CIJH, BV2_028590_YDXQ, BV_011580_QKZP, BV2_039740_HQKO, BV2_045350_THND, BV5_113520_PKZE, BV5_120380_NUTA, BV6_137940_TCHS
2. S-adenosyl-L-methionine + a homogalacturonan => methyl-esterified homogalacturonan + S-adenosyl-L-homocysteine + H+ (EC 2.1.1; RXN-2081)
   no enzyme is linked to this step in the database

Genes (16): BV6_155190_FIYH, BV6_155630_DGXC, BV7_164930_MJZC, BV7_178850_YDCE, BV8_184210_WNZZ, BV9_208380_IQKA, BV9_212470_OOPC, BV1_004950_XGFH, BV4_092170_CIJH, BV2_028590_YDXQ, BV_011580_QKZP, BV2_039740_HQKO, BV2_045350_THND, BV5_113520_PKZE, BV5_120380_NUTA, BV6_137940_TCHS

Identifier: PWY-1061
Synonyms: pectin biosynthesis
Pathway class: Primary Cell Wall; Polysaccharide Biosynthesis
Linked pathways: UDP-α-D-galacturonate -> UDP-α-D-galacturonate biosynthesis II (from D-galacturonate) -> UDP-α-D-galacturonate biosynthesis I (from UDP-D-glucuronate)
Evidence in the reference record: experimental
References: PMID 11554482, 11553763, 10482684, 10805450, 15563616

Summary (from the reference record of this pathway):
Homogalacturonan (HGA) is a linear chain of 1,4-linked a-D-galacturonic acid residues in which some of the carboxyl groups are methyl esterified. HGA accounts for up to 60% of the pectin found in primary cell walls of all plants. To synthesize HGA, UDP-galacturonate is formed from UDP-glucuronate in the cytosol. UDP- galacturonate is then transported into the Golgi by a proposed UDP- galacturonate:UMP antiporter. The galacturonate residue is transferred onto a growing HGA chain. Some of the newly added galacturonate residues are methyl esterifed at the C-6 carboxyl group. Vesicles containing the newly synthesized HGA are targeted to and fuse with the plasmamembrane thereby releasing the HGA into the exocellular space for subsequent incorporation into the wall.
